icosapentaenoate biosynthesis III (8-desaturase, mammals) in Ectocarpus crouaniorum
Subsystem of 16bestgem Ectocarpus crouaniorum 2c MALE, a genome-scale metabolic model of Ectocarpus crouaniorum. It holds 4 reactions and 14 genes.

1. RXN-13441
   malonyl-CoA + α-linolenoyl-CoA + H+ -> (11Z,14Z,17Z)-3-oxoicosatrienoyl-CoA + CoA + CO2  (cytosol)
   Genes: (E_crouaniorum_2c_M_contig20_5807_1) or (E_crouaniorum_2c_M_contig28_8356_1) or (E_crouaniorum_2c_M_contig19_4795_1) or (E_crouaniorum_2c_M_contig51_14606_1) or (E_crouaniorum_2c_M_contig19_4883_1) or (E_crouaniorum_2c_M_contig22_6431_1) or (E_crouaniorum_2c_M_contig14_2680_1) or (E_crouaniorum_2c_M_contig51_14607_1)

2. RXN-12994
   (11Z,14Z,17Z)-3-oxoicosatrienoyl-CoA + NAD(P)H + H+ -> (3R,11Z,14Z,17Z)-3-hydroxyicosatrienoyl-CoA + NAD(P)+  (cytosol)
   Genes: (E_crouaniorum_2c_M_contig1_357_1) or (E_crouaniorum_2c_M_contig6_15203_1)

3. RXN-13001
   (3R,11Z,14Z,17Z)-3-hydroxyicosatrienoyl-CoA -> (2E,11Z,14Z,17Z)-icosatetraenoyl-CoA + H2O  (cytosol)
   Genes: (E_crouaniorum_2c_M_contig4_11849_1) or (E_crouaniorum_2c_M_contig13_2476_1)

4. RXN-12997
   (2E,11Z,14Z,17Z)-icosatetraenoyl-CoA + NADH + H+ -> (11Z,14Z,17Z)-icosatrienoyl-CoA + NAD+  (cytosol)
   Genes: (E_crouaniorum_2c_M_contig1_413_1) or (E_crouaniorum_2c_M_contig34_10300_1)

Genes: E_crouaniorum_2c_M_contig1_357_1, E_crouaniorum_2c_M_contig6_15203_1, E_crouaniorum_2c_M_contig1_413_1, E_crouaniorum_2c_M_contig34_10300_1, E_crouaniorum_2c_M_contig4_11849_1, E_crouaniorum_2c_M_contig13_2476_1, E_crouaniorum_2c_M_contig20_5807_1, E_crouaniorum_2c_M_contig28_8356_1, E_crouaniorum_2c_M_contig19_4795_1, E_crouaniorum_2c_M_contig51_14606_1, E_crouaniorum_2c_M_contig19_4883_1, E_crouaniorum_2c_M_contig22_6431_1, E_crouaniorum_2c_M_contig14_2680_1, E_crouaniorum_2c_M_contig51_14607_1